Lipoic acid metabolism - Paenibacillus graminis
KEGG pathway pgm00785
Organism: Paenibacillus graminis (Prokaryotes > Bacteria > Bacilli > Paenibacillus)
The steps and any description are KEGG's general ones. This genome's genes are matched to them by orthology.
Class: Metabolism > Metabolism of cofactors and vitamins

Pyruvate oxidation, pyruvate => acetyl-CoA (module M00307, complete in this genome)
(1) Pyruvate + Thiamin diphosphate => 2-(alpha-Hydroxyethyl)thiamine diphosphate. Pyruvate + Thiamin diphosphate <=> 2-(alpha-Hydroxyethyl)thiamine diphosphate + CO2 (R00014, EC 1.2.4.1). Catalysed by pyruvate dehydrogenase E1 component subunit alpha: PGRAT_17320; pyruvate dehydrogenase E1 component subunit beta: PGRAT_17315.
(2) 2-(alpha-Hydroxyethyl)thiamine diphosphate + Enzyme N6-(lipoyl)lysine <=> [Dihydrolipoyllysine-residue acetyltransferase] S-acetyldihydrolipoyllysine + Thiamin diphosphate (R03270, EC 1.2.4.1). Catalysed by pyruvate dehydrogenase E1 component subunit alpha: PGRAT_17320; pyruvate dehydrogenase E1 component subunit beta: PGRAT_17315.
(3) [Dihydrolipoyllysine-residue acetyltransferase] S-acetyldihydrolipoyllysine => Acetyl-CoA + Enzyme N6-(dihydrolipoyl)lysine. Acetyl-CoA + Enzyme N6-(dihydrolipoyl)lysine <=> CoA + [Dihydrolipoyllysine-residue acetyltransferase] S-acetyldihydrolipoyllysine (R02569, EC 2.3.1.12). Catalysed by pyruvate dehydrogenase E2 component (dihydrolipoyllysine-residue acetyltransferase): PGRAT_17310, PGRAT_22895.
Alternative to steps 1-3: Pyruvate => Acetyl-CoA. Pyruvate + CoA + NAD+ <=> Acetyl-CoA + CO2 + NADH + H+ (R00209, EC 1.2.1.104). Catalysed by pyruvate dehydrogenase E1 component subunit alpha: PGRAT_17320; pyruvate dehydrogenase E1 component subunit beta: PGRAT_17315; dihydrolipoyl dehydrogenase: PGRAT_17305, PGRAT_21625, PGRAT_22890; pyruvate dehydrogenase E2 component (dihydrolipoyllysine-residue acetyltransferase): PGRAT_17310, PGRAT_22895. Alternatively: 2 Reduced ferredoxin + Acetyl-CoA + CO2 + 2 H+ <=> 2 Oxidized ferredoxin + Pyruvate + CoA (R01196, EC 1.2.7.1). Catalysed by pyruvate ferredoxin oxidoreductase alpha subunit: PGRAT_17840; pyruvate ferredoxin oxidoreductase gamma subunit: PGRAT_17845.
(4) Enzyme N6-(dihydrolipoyl)lysine <=> Enzyme N6-(lipoyl)lysine. Enzyme N6-(dihydrolipoyl)lysine + NAD+ <=> Enzyme N6-(lipoyl)lysine + NADH + H+ (R07618, EC 1.8.1.4). Catalysed by dihydrolipoyl dehydrogenase: PGRAT_17305, PGRAT_21625, PGRAT_22890.

Lipoic acid biosynthesis, plants and bacteria, octanoyl-ACP => dihydrolipoyl-E2/H (module M00881, complete in this genome)
(1) Octanoyl-[acp] => [Lipoyl-carrier protein E2]-N6-octanoyl-L-lysine. Octanoyl-[acp] + Lipoyl-carrier protein E2 <=> [Lipoyl-carrier protein E2]-N6-octanoyl-L-lysine + Acyl-carrier protein (R12427, EC 2.3.1.181). Catalysed by lipoyl(octanoyl) transferase: PGRAT_21600.
(2) [Lipoyl-carrier protein E2]-N6-octanoyl-L-lysine => Enzyme N6-(dihydrolipoyl)lysine. [Lipoyl-carrier protein E2]-N6-octanoyl-L-lysine + [Fe-S] cluster scaffold protein carrying a [4Fe-4S]2+ cluster + 2 S-Adenosyl-L-methionine + 2 Reduced [2Fe-2S] ferredoxin + 8 H+ <=> Enzyme N6-(dihydrolipoyl)lysine + [Fe-S] cluster scaffold protein + 2 Hydrogen sulfide + 4 Fe2+ + 2 L-Methionine + 2 5'-Deoxyadenosine + 2 Oxidized [2Fe-2S] ferredoxin (R12423, EC 2.8.1.8). Catalysed by lipoyl synthase: PGRAT_27200.
(3) From the substrate of step 1: Octanoyl-[acp] => [Glycine cleavage system H]-N6-octanoyl-L-lysine. Octanoyl-[acp] + Glycine cleavage system H <=> [Glycine cleavage system H]-N6-octanoyl-L-lysine + Acyl-carrier protein (R12428, EC 2.3.1.181). Catalysed by lipoyl(octanoyl) transferase: PGRAT_21600.
(4) [Glycine cleavage system H]-N6-octanoyl-L-lysine => Dihydrolipoylprotein. [Glycine cleavage system H]-N6-octanoyl-L-lysine + [Fe-S] cluster scaffold protein carrying a [4Fe-4S]2+ cluster + 2 S-Adenosyl-L-methionine + 2 Reduced [2Fe-2S] ferredoxin + 8 H+ <=> Dihydrolipoylprotein + [Fe-S] cluster scaffold protein + 2 Hydrogen sulfide + 4 Fe2+ + 2 L-Methionine + 2 5'-Deoxyadenosine + 2 Oxidized [2Fe-2S] ferredoxin (R12424, EC 2.8.1.8). Catalysed by lipoyl synthase: PGRAT_27200.

Glycine cleavage system (module M00621, complete in this genome)
(1) Glycine + Lipoylprotein <=> [Protein]-S8-aminomethyldihydrolipoyllysine + CO2 (R03425, EC 1.4.4.2). Catalysed by glycine cleavage system P protein (glycine dehydrogenase) subunit 1: PGRAT_29740; glycine cleavage system P protein (glycine dehydrogenase) subunit 2: PGRAT_29745.
(2) [Protein]-S8-aminomethyldihydrolipoyllysine + Tetrahydrofolate <=> Dihydrolipoylprotein + 5,10-Methylenetetrahydrofolate + Ammonia (R04125, EC 2.1.2.10). Catalysed by glycine cleavage system T protein (aminomethyltransferase): PGRAT_29735.
(3) Dihydrolipoylprotein <=> Lipoylprotein. Dihydrolipoylprotein + NAD+ <=> Lipoylprotein + NADH + H+ (R03815, EC 1.8.1.4). Catalysed by dihydrolipoyl dehydrogenase: PGRAT_17305, PGRAT_21625, PGRAT_22890.
(4) From the substrate of step 2: Glycine + Tetrahydrofolate => Ammonia + 5,10-Methylenetetrahydrofolate. Glycine + Tetrahydrofolate + NAD+ <=> 5,10-Methylenetetrahydrofolate + Ammonia + CO2 + NADH + H+ (R01221, EC 1.4.1.27). Catalysed by glycine cleavage system P protein (glycine dehydrogenase) subunit 1: PGRAT_29740; glycine cleavage system P protein (glycine dehydrogenase) subunit 2: PGRAT_29745; dihydrolipoyl dehydrogenase: PGRAT_17305, PGRAT_21625, PGRAT_22890; glycine cleavage system T protein (aminomethyltransferase): PGRAT_29735; glycine cleavage system H protein: PGRAT_29730.

Further reactions
Links Enzyme N6-(dihydrolipoyl)lysine + 2-Methylpropanoyl-CoA and [Dihydrolipoyllysine-residue (2-methylpropanoyl)transferase] S-(2-methylpropanoyl)dihydrolipoyllysine. 2-Methylpropanoyl-CoA + Enzyme N6-(dihydrolipoyl)lysine <=> CoA + [Dihydrolipoyllysine-residue (2-methylpropanoyl)transferase] S-(2-methylpropanoyl)dihydrolipoyllysine (R02662, EC 2.3.1.168). Catalysed by 2-oxoisovalerate dehydrogenase E2 component (dihydrolipoyl transacylase): PGRAT_21605.
Links Enzyme N6-(dihydrolipoyl)lysine + (S)-2-Methylbutanoyl-CoA and [Dihydrolipoyllysine-residue (2-methylpropanoyl)transferase] S-(2-methylbutanoyl)dihydrolipoyllysine. (S)-2-Methylbutanoyl-CoA + Enzyme N6-(dihydrolipoyl)lysine <=> CoA + [Dihydrolipoyllysine-residue (2-methylpropanoyl)transferase] S-(2-methylbutanoyl)dihydrolipoyllysine (R03174, EC 2.3.1.168). Catalysed by 2-oxoisovalerate dehydrogenase E2 component (dihydrolipoyl transacylase): PGRAT_21605.
Links Enzyme N6-(dihydrolipoyl)lysine + 3-Methylbutanoyl-CoA and [Dihydrolipoyllysine-residue (2-methylpropanoyl)transferase] S-(3-methylbutanoyl)dihydrolipoyllysine. 3-Methylbutanoyl-CoA + Enzyme N6-(dihydrolipoyl)lysine <=> CoA + [Dihydrolipoyllysine-residue (2-methylpropanoyl)transferase] S-(3-methylbutanoyl)dihydrolipoyllysine (R04097, EC 2.3.1.168). Catalysed by 2-oxoisovalerate dehydrogenase E2 component (dihydrolipoyl transacylase): PGRAT_21605.
2-Oxoglutarate + Thiamin diphosphate => 3-Carboxy-1-hydroxypropyl-ThPP. 2-Oxoglutarate + Thiamin diphosphate <=> 3-Carboxy-1-hydroxypropyl-ThPP + CO2 (R00621, EC 1.2.4.2). Catalysed by 2-oxoglutarate dehydrogenase E1 component: PGRAT_02280.
3-Carboxy-1-hydroxypropyl-ThPP + Enzyme N6-(lipoyl)lysine <=> [Dihydrolipoyllysine-residue succinyltransferase] S-succinyldihydrolipoyllysine + Thiamin diphosphate (R03316, EC 1.2.4.2). Catalysed by 2-oxoglutarate dehydrogenase E1 component: PGRAT_02280.
Links Thiamin diphosphate + 3-Methyl-2-oxobutanoic acid and 2-Methyl-1-hydroxypropyl-ThPP. 3-Methyl-2-oxobutanoic acid + Thiamin diphosphate <=> 2-Methyl-1-hydroxypropyl-ThPP + CO2 (R07599, EC 1.2.4.4). Catalysed by 2-oxoisovalerate dehydrogenase E1 component subunit alpha: PGRAT_21620; 2-oxoisovalerate dehydrogenase E1 component subunit beta: PGRAT_21615.
Links 2-Methyl-1-hydroxypropyl-ThPP + Enzyme N6-(lipoyl)lysine and Thiamin diphosphate + [Dihydrolipoyllysine-residue (2-methylpropanoyl)transferase] S-(2-methylpropanoyl)dihydrolipoyllysine. 2-Methyl-1-hydroxypropyl-ThPP + Enzyme N6-(lipoyl)lysine <=> [Dihydrolipoyllysine-residue (2-methylpropanoyl)transferase] S-(2-methylpropanoyl)dihydrolipoyllysine + Thiamin diphosphate (R07600, EC 1.2.4.4). Catalysed by 2-oxoisovalerate dehydrogenase E1 component subunit alpha: PGRAT_21620; 2-oxoisovalerate dehydrogenase E1 component subunit beta: PGRAT_21615.
Links Thiamin diphosphate + 4-Methyl-2-oxopentanoate and 3-Methyl-1-hydroxybutyl-ThPP. 4-Methyl-2-oxopentanoate + Thiamin diphosphate <=> 3-Methyl-1-hydroxybutyl-ThPP + CO2 (R07601, EC 1.2.4.4). Catalysed by 2-oxoisovalerate dehydrogenase E1 component subunit alpha: PGRAT_21620; 2-oxoisovalerate dehydrogenase E1 component subunit beta: PGRAT_21615.
Links 3-Methyl-1-hydroxybutyl-ThPP + Enzyme N6-(lipoyl)lysine and Thiamin diphosphate + [Dihydrolipoyllysine-residue (2-methylpropanoyl)transferase] S-(3-methylbutanoyl)dihydrolipoyllysine. 3-Methyl-1-hydroxybutyl-ThPP + Enzyme N6-(lipoyl)lysine <=> [Dihydrolipoyllysine-residue (2-methylpropanoyl)transferase] S-(3-methylbutanoyl)dihydrolipoyllysine + Thiamin diphosphate (R07602, EC 1.2.4.4). Catalysed by 2-oxoisovalerate dehydrogenase E1 component subunit alpha: PGRAT_21620; 2-oxoisovalerate dehydrogenase E1 component subunit beta: PGRAT_21615.
Links Thiamin diphosphate + (S)-3-Methyl-2-oxopentanoic acid and 2-Methyl-1-hydroxybutyl-ThPP. (S)-3-Methyl-2-oxopentanoic acid + Thiamin diphosphate <=> 2-Methyl-1-hydroxybutyl-ThPP + CO2 (R07603, EC 1.2.4.4). Catalysed by 2-oxoisovalerate dehydrogenase E1 component subunit alpha: PGRAT_21620; 2-oxoisovalerate dehydrogenase E1 component subunit beta: PGRAT_21615.
Links 2-Methyl-1-hydroxybutyl-ThPP + Enzyme N6-(lipoyl)lysine and Thiamin diphosphate + [Dihydrolipoyllysine-residue (2-methylpropanoyl)transferase] S-(2-methylbutanoyl)dihydrolipoyllysine. 2-Methyl-1-hydroxybutyl-ThPP + Enzyme N6-(lipoyl)lysine <=> [Dihydrolipoyllysine-residue (2-methylpropanoyl)transferase] S-(2-methylbutanoyl)dihydrolipoyllysine + Thiamin diphosphate (R07604, EC 1.2.4.4). Catalysed by 2-oxoisovalerate dehydrogenase E1 component subunit alpha: PGRAT_21620; 2-oxoisovalerate dehydrogenase E1 component subunit beta: PGRAT_21615.
[Dihydrolipoyllysine-residue succinyltransferase] S-glutaryldihydrolipoyllysine => Enzyme N6-(dihydrolipoyl)lysine + Glutaryl-CoA. Glutaryl-CoA + Enzyme N6-(dihydrolipoyl)lysine <=> CoA + [Dihydrolipoyllysine-residue succinyltransferase] S-glutaryldihydrolipoyllysine (R02571, EC 2.3.1.61). Catalysed by 2-oxoglutarate dehydrogenase E2 component (dihydrolipoamide succinyltransferase): PGRAT_02275.
[Dihydrolipoyllysine-residue succinyltransferase] S-succinyldihydrolipoyllysine => Succinyl-CoA + Enzyme N6-(dihydrolipoyl)lysine. Succinyl-CoA + Enzyme N6-(dihydrolipoyl)lysine <=> CoA + [Dihydrolipoyllysine-residue succinyltransferase] S-succinyldihydrolipoyllysine (R02570, EC 2.3.1.61). Catalysed by 2-oxoglutarate dehydrogenase E2 component (dihydrolipoamide succinyltransferase): PGRAT_02275.
(R)-Lipoate => Lipoyl-AMP. ATP + (R)-Lipoate <=> Diphosphate + Lipoyl-AMP (R07770, EC 6.3.1.20). Catalysed by lipoate---protein ligase: PGRAT_07145.
Octanoic acid => [Lipoyl-carrier protein E2]-N6-octanoyl-L-lysine. ATP + Octanoic acid + Lipoyl-carrier protein E2 <=> [Lipoyl-carrier protein E2]-N6-octanoyl-L-lysine + AMP + Diphosphate (R12429, EC 6.3.1.20). Catalysed by lipoate---protein ligase: PGRAT_07145.
(R)-Lipoate => Lipoylprotein. ATP + (R)-Lipoate + Glycine cleavage system H <=> Lipoylprotein + AMP + Diphosphate (R12433, EC 6.3.1.20). Catalysed by lipoate---protein ligase: PGRAT_07145.
Dihydrolipoate => Dihydrolipoyl-AMP. ATP + Dihydrolipoate <=> Dihydrolipoyl-AMP + Diphosphate (R12434). Catalysed by lipoate---protein ligase: PGRAT_07145.
(R)-Lipoate => Enzyme N6-(lipoyl)lysine. ATP + (R)-Lipoate + Lipoyl-carrier protein E2 <=> Enzyme N6-(lipoyl)lysine + AMP + Diphosphate (R12449, EC 6.3.1.20). Catalysed by lipoate---protein ligase: PGRAT_07145.

Modules complete in this genome
Glycine cleavage system (M00621)
Pyruvate oxidation, pyruvate => acetyl-CoA (M00307)
Lipoic acid biosynthesis, plants and bacteria, octanoyl-ACP => dihydrolipoyl-E2/H (M00881)
